Ether lipid metabolism - Helicobacter ailurogastricus
KEGG pathway hail00565
Organism: Helicobacter ailurogastricus (Prokaryotes > Bacteria > Campylobacterota > Helicobacter)
Derived from the reference map by orthology, which does not show that the pathway is active here.
Class: Metabolism > Lipid metabolism

[Reactions]
O-1-Alk-1-enyl-2-acyl-sn-glycero-3-phosphoethanolamine => 1-(1-Alkenyl)-sn-glycero-3-phosphoethanolamine. O-1-Alk-1-enyl-2-acyl-sn-glycero-3-phosphoethanolamine + H2O <=> 1-(1-Alkenyl)-sn-glycero-3-phosphoethanolamine + Carboxylate (R07379, EC 3.1.1.4). Catalysed by phospholipase A1/A2: ASB7_04700.
1-Radyl-2-acyl-sn-glycero-3-phosphocholine => 1-Organyl-2-lyso-sn-glycero-3-phosphocholine. 1-Radyl-2-acyl-sn-glycero-3-phosphocholine + H2O <=> 1-Organyl-2-lyso-sn-glycero-3-phosphocholine + Carboxylate (R07387, EC 3.1.1.4). Catalysed by phospholipase A1/A2: ASB7_04700.
